Carbohydrate-active enzymes of one genome, by CAZy family (locus or protein name [GenBank protein]).
Glycoside Hydrolases (GH) in 51 proteins; GlycosylTransferases (GT) in 36 proteins; Polysaccharide Lyases (PL) in 16 proteins; Carbohydrate Esterases (CE) in 6 proteins; Carbohydrate-Binding Modules (CBM) in 10 proteins

GH1
  LGL95_08895 (AscB) [UCP83347.1]
  LGL95_19300 (AscB) [UCP81127.1]
  LGL95_10835 [UCP83694.1]
  LGL95_18245 [UCP80936.1]
  LGL95_00175 [UCP81781.1]
  LGL95_00060 [UCP81759.1]
  LGL95_03930 [UCP82468.1]
  LGL95_14080 [UCP80172.1]
  LGL95_14895 [UCP80321.1]
  LGL95_15005 [UCP80343.1]
GH2
  LGL95_14560 [UCP80263.1]
GH3
  LGL95_08650 (NagZ) [UCP83302.1]
  LGL95_13540 (BglX) [UCP80075.1]
GH4
  LGL95_05990 [UCP82825.1]
GH5+CBM3
  LGL95_09855 [UCP83522.1]
GH8
  LGL95_00350 (BcsZ) [UCP81814.1]
GH12
  LGL95_13760 [UCP80116.1]
GH13
  LGL95_07255 (TreC) [UCP83844.1]
GH23
  LGL95_05820 (MltF) [UCP82792.1]
  LGL95_02900 (SltY) [UCP82275.1]
  LGL95_13480 [UCP80063.1]
  LGL95_17465 (MltC) [UCP80792.1]
GH23+CBM50+CBM50
  LGL95_05360 (MltD) [UCP82715.1]
GH28
  LGL95_04380 [UCP82552.1]
  LGL95_06725 [UCP82959.1]
  LGL95_16345 [UCP80585.1]
  LGL95_16865 [UCP80681.1]
GH31
  LGL95_09795 [UCP83511.1]
GH32
  LGL95_20420 [UCP81336.1]
GH33
  LGL95_03575 [UCP82399.1]
GH36
  LGL95_18815 [UCP81042.1]
GH42
  LGL95_06275 [UCP82880.1]
GH43
  LGL95_03435 [UCP83803.1]
GH43+CBM91
  LGL95_03175 [UCP82327.1]
GH53
  LGL95_06280 [UCP83834.1]
GH53+CBM13
  LGL95_18275 [UCP80941.1]
GH73
  LGL95_08150 (FlgJ) [UCP83210.1]
GH77
  LGL95_01620 (MalQ) [UCP82045.1]
GH102
  LGL95_17245 (MltA) [UCP80754.1]
GH103
  LGL95_16920 (MltB) [UCP80692.1]
GH105
  LGL95_03745 [UCP82432.1]
  LGL95_04345 [UCP82545.1]
GH108
  LGL95_07960 [UCP83173.1]
GH186
  LGL95_08470 [UCP83858.1]
GHnc
  LGL95_09285 [UCP83417.1]
  LGL95_14700 [UCP80289.1]
  LGL95_08595 (MltG) [UCP83291.1]
GT2
  LGL95_22485 [UCP81705.1]
  LGL95_00360 (BcsA) [UCP81816.1]
  LGL95_08475 (MdoH) [UCP83268.1]
  LGL95_21550 [UCP81540.1]
  LGL95_06465 (ArnC) [UCP82916.1]
  LGL95_15080 [UCP80357.1]
  LGL95_17665 [UCP80824.1]
GT4
  LGL95_17660 [UCP83962.1]
  LGL95_21510 [UCP81532.1]
  LGL95_17655 [UCP80823.1]
GT5
  LGL95_01550 (GlgA) [UCP82032.1]
GT8
  LGL95_21515 (WaaO) [UCP81533.1]
  LGL95_21520 [UCP81534.1]
GT9
  LGL95_21575 [UCP81544.1]
  LGL95_21490 (RfaF) [UCP81528.1]
  LGL95_21495 (RfaC) [UCP81529.1]
  LGL95_21505 (RfaQ) [UCP81531.1]
GT19
  LGL95_17045 (LpxB) [UCP80714.1]
GT26
  LGL95_01235 (RffM) [UCP81975.1]
GT28
  LGL95_03325 (MurG) [UCP82356.1]
GT30
  LGL95_21565 (WaaA) [UCP81543.1]
GT32
  LGL95_21555 (fragment) [UCP81541.1]
GT35
  LGL95_01555 (GlgP) [UCP83779.1]
  LGL95_01615 (MalP) [UCP82044.1]
GT51
  LGL95_01825 (MrcA) [UCP82085.1]
  LGL95_20635 (MtgA) [UCP81376.1]
  LGL95_05510 (MrcB) [UCP82740.1]
GT56
  LGL95_01225 [UCP81973.1]
GT81
  LGL95_11145 [UCP83754.1]
GT83
  LGL95_06480 (ArnT) [UCP82919.1]
GT84+GH189+GH94
  LGL95_07995 [UCP83180.1]
GT119
  LGL95_15795 (MrdB) [UCP80484.1]
  LGL95_03320 (FtsW) [UCP82355.1]
GT120
  LGL95_01230 (WzyE) [UCP81974.1]
GT121
  LGL95_21500 [UCP81530.1]
GTnc
  LGL95_15110 (PseG) [UCP80363.1]
PL1
  LGL95_01975 [UCP82111.1]
  LGL95_01970 [UCP82110.1]
  LGL95_01965 [UCP82109.1]
  LGL95_06720 [UCP82958.1]
  LGL95_01980 [UCP82112.1]
  LGL95_14515 [UCP80255.1]
PL2
  LGL95_10640 [UCP83661.1]
  LGL95_11870 [UCP79770.1]
PL3
  LGL95_10530 [UCP83647.1]
  LGL95_16870 [UCP80682.1]
PL4
  LGL95_18540 [UCP80989.1]
PL9
  LGL95_22425 [UCP81694.1]
  LGL95_12535 [UCP79893.1]
PL22
  LGL95_11995 [UCP79793.1]
PL26
  LGL95_00755 [UCP81887.1]
PL38
  LGL95_20630 [UCP81375.1]
CE4
  LGL95_18660 (PuuE) [UCP81012.1]
CE8
  LGL95_05855 [UCP83831.1]
  LGL95_21800 [UCP81583.1]
CE9
  LGL95_15655 (NagA) [UCP83936.1]
CE11
  LGL95_03355 (LpxC) [UCP83802.1]
CE12
  LGL95_05860 [UCP82799.1]
CBM32
  LGL95_18940 [UCP81062.1]
CBM48+GH13
  LGL95_01540 (GlgX) [UCP82030.1]
  LGL95_01535 (GlgB) [UCP82029.1]
CBM50
  LGL95_04515 (NlpD) [UCP82576.1]
CBM50+CBM50
  LGL95_02725 (AmiB) [UCP82242.1]
CBM63
  LGL95_11040 [UCP83734.1]

This is Pectobacterium versatile SR12.